Malonyl-CoA biosynthesis in Ophiocordyceps australis

Class: Lipid metabolism. Proteins placed by automatic annotation (unreviewed entries).

Sub-pathway: malonyl-CoA from acetyl-CoA
Step 1 of 1: biotin carboxylase (EC 6.3.4.14); acetyl-CoA carboxylase (EC 6.4.1.2). Genes: CDD81_245 (A0A2C5YFV7), CDD82_7201 (A0A2C5YS36)
  N(6)-biotinyl-L-lysyl-[protein] + hydrogencarbonate + ATP = N(6)-carboxybiotinyl-L-lysyl-[protein] + ADP + phosphate + H(+) [RHEA:13501]
  hydrogencarbonate + acetyl-CoA + ATP = malonyl-CoA + ADP + phosphate + H(+) [RHEA:11308]
